UDP-N-acetyl-alpha-D-glucosamine biosynthesis in Sphaerimonospora thailandensis

Class: Nucleotide-sugar biosynthesis. Proteins placed by automatic annotation (unreviewed entries).

Sub-pathway: UDP-N-acetyl-alpha-D-glucosamine from N-acetyl-alpha-D-glucosamine 1-phosphate
Step 1 of 1: UDP-N-acetylglucosamine diphosphorylase (EC 2.7.7.23); glucosamine-1-phosphate N-acetyltransferase (EC 2.3.1.157). Genes: glmU (Mth01_40990, A0A8J3R9G2)
  N-acetyl-alpha-D-glucosamine 1-phosphate + UTP + H(+) = UDP-N-acetyl-alpha-D-glucosamine + diphosphate [RHEA:13509]
  alpha-D-glucosamine 1-phosphate + acetyl-CoA = N-acetyl-alpha-D-glucosamine 1-phosphate + CoA + H(+) [RHEA:13725]
